Organism: Danio rerio

Receptors in cell-cell communication lists:
csmd2: listed by CellChatDB; COMPLEMENT signalling; secreted signaling; PMID 16234578
itgam+itgb2: listed by CellChatDB; COMPLEMENT signalling; secreted signaling; PMID 16234578
itgax+itgb2: listed by CellChatDB; COMPLEMENT signalling; secreted signaling; PMID 16234578

Ligand: c3a.6